# Aradu.74X9S targets

Organism: Arachis duranensis
Source: PlantRegMap
Method: promoter scan with the factor's binding motif, no further support

Genes with the motif in their promoter (382):
Aradu.09I0I, Aradu.09ZF3, Aradu.0A7D1, Aradu.0GA7N, Aradu.0KE4L, Aradu.0N1XE, Aradu.0Q8J4, Aradu.0Z7R2, Aradu.14CGX, Aradu.15AHP, Aradu.15BQ1, Aradu.15MGK, Aradu.15UD3, Aradu.15V6W, Aradu.172X3, Aradu.17FQN, Aradu.1RY2L, Aradu.1S9TS, Aradu.1SS2C, Aradu.1V6B6, Aradu.1X3CT, Aradu.1ZE7E, Aradu.22XA3, Aradu.26REA, Aradu.27A1J,
Aradu.29L6U, Aradu.2A2BX, Aradu.2BG23, Aradu.2CJ52, Aradu.2F2F8, Aradu.2NW4N, Aradu.2S48G, Aradu.2X4WG, Aradu.2XB95, Aradu.316F6, Aradu.31IUC, Aradu.347A2, Aradu.36BMH, Aradu.36SKU, Aradu.37F30, Aradu.39755, Aradu.397HA, Aradu.399B1, Aradu.39BYP, Aradu.3C9Y1, Aradu.3E604, Aradu.3E8H9, Aradu.3M1UG, Aradu.3N4WU, Aradu.3NZ1R,
Aradu.3UE4N, Aradu.3WM6G, Aradu.426E3, Aradu.434X7, Aradu.454TG, Aradu.45VYL, Aradu.45WUM, Aradu.46JIY, Aradu.47B5Q, Aradu.49RAX, Aradu.4I70C, Aradu.4KP45, Aradu.4M1IL, Aradu.4R9K0, Aradu.4VF8F, Aradu.517PS, Aradu.546FD, Aradu.54E1H, Aradu.54HQG, Aradu.54M2C, Aradu.59Q7S, Aradu.59VHU, Aradu.5DD09, Aradu.5Q5WN, Aradu.5S0HA,
Aradu.5V273, Aradu.65A7V, Aradu.66Y36, Aradu.67IGJ, Aradu.6GP3J, Aradu.6L2YS, Aradu.6P807, Aradu.6Q2K3, Aradu.6WJ9D, Aradu.6YC1F, Aradu.70512, Aradu.72WNN, Aradu.78CQ3, Aradu.79XDH, Aradu.7NM14, Aradu.7PN0I, Aradu.7SA2L, Aradu.7TE5E, Aradu.81HJM, Aradu.82FPL, Aradu.847IN, Aradu.860MI, Aradu.88KAK, Aradu.8AS2Z, Aradu.8E6X3,
Aradu.8GL4A, Aradu.8H61H, Aradu.8HA96, Aradu.8U7GX, Aradu.901R7, Aradu.90QAV, Aradu.91WCT, Aradu.92ILA, Aradu.944BF, Aradu.946BX, Aradu.97AMR, Aradu.9B7V9, Aradu.9I9RF, Aradu.9P11W, Aradu.9QI8Z, Aradu.A3BC8, Aradu.A58GQ, Aradu.A5KPD, Aradu.A6BTS, Aradu.A7NLV, Aradu.A85Y5, Aradu.AE07K, Aradu.AG9C8, Aradu.AI5ZE, Aradu.AKZ9C,
Aradu.AN07P, Aradu.AN4MW, Aradu.AX5BM, Aradu.B0LM9, Aradu.B41M6, Aradu.BAV28, Aradu.BC0TI, Aradu.BE7PX, Aradu.BH2WF, Aradu.BJ6H4, Aradu.BJP29, Aradu.BM3I9, Aradu.BP1R0, Aradu.BRK2U, Aradu.BZ12G, Aradu.C0A2F, Aradu.C162V, Aradu.C1GCA, Aradu.C4BQN, Aradu.C6KKN, Aradu.C7QG4, Aradu.CB26G, Aradu.CDT2R, Aradu.CE2Z4, Aradu.CKL4Y,
Aradu.CLH86, Aradu.CM4P8, Aradu.CTD68, Aradu.CVP8E, Aradu.CZ6KH, Aradu.D0CN9, Aradu.D17LB, Aradu.D2DUJ, Aradu.D3A4D, Aradu.D47XG, Aradu.D5Z4K, Aradu.D6JKJ, Aradu.D81FK, Aradu.D9L3J, Aradu.DB8XT, Aradu.DK6DD, Aradu.DW7PG, Aradu.E0VBV, Aradu.E21Z2, Aradu.E57C5, Aradu.E582J, Aradu.E5GYR, Aradu.E6ETJ, Aradu.E6XUP, Aradu.E9YD3,
Aradu.EF6TW, Aradu.EJ5FF, Aradu.ER4SD, Aradu.EW0IU, Aradu.F0XH2, Aradu.F2DYX, Aradu.F4AVZ, Aradu.F59F9, Aradu.F5BID, Aradu.F5W69, Aradu.F97C2, Aradu.FA8DG, Aradu.FC1L9, Aradu.FC7NZ, Aradu.FDA9D, Aradu.FN6IF, Aradu.FR57X, Aradu.FUM6Z, Aradu.FV2LY, Aradu.FXD3B, Aradu.FZ3I8, Aradu.G1U4G, Aradu.G3JIV, Aradu.G5LQM, Aradu.G8QGB,
Aradu.GE5ZY, Aradu.GQN6H, Aradu.GT1TJ, Aradu.GY69Q, Aradu.H0K1Y, Aradu.H8ZYB, Aradu.H9WXZ, Aradu.HA8N9, Aradu.HBW34, Aradu.HE28Y, Aradu.HG6NA, Aradu.HL0I9, Aradu.I113R, Aradu.I1IMW, Aradu.I1UKU, Aradu.I4HZE, Aradu.I58IZ, Aradu.ISZ54, Aradu.IU3UC, Aradu.J2JID, Aradu.J3Z3Y, Aradu.J4UNE, Aradu.J4Z1M, Aradu.J5RYM, Aradu.J6UWI,
Aradu.J743M, Aradu.JHY01, Aradu.JJ61J, Aradu.JRY4D, Aradu.K1JIV, Aradu.K4APN, Aradu.K7CLQ, Aradu.K9FS5, Aradu.KK4LS, Aradu.KMG0A, Aradu.KMR0R, Aradu.KT4MN, Aradu.KW9BD, Aradu.KX0SA, Aradu.L1M29, Aradu.L2JLA, Aradu.L44LL, Aradu.L708U, Aradu.LB7SQ, Aradu.LBT1F, Aradu.LI70Z, Aradu.LIT98, Aradu.LLA7U, Aradu.LQN4T, Aradu.LV7AT,
Aradu.M2JBM, Aradu.M3VDL, Aradu.M707Y, Aradu.M8LS1, Aradu.MDR24, Aradu.MVY6S, Aradu.N3PAL, Aradu.N3TMI, Aradu.N42M1, Aradu.N4W3T, Aradu.N7IH5, Aradu.N89H5, Aradu.NB1XQ, Aradu.NJ77P, Aradu.NK858, Aradu.NM1V2, Aradu.NM2JJ, Aradu.NT2EE, Aradu.NW89D, Aradu.P49BC, Aradu.P5PU5, Aradu.PDI9A, Aradu.PE8TY, Aradu.PK5F8, Aradu.PTC1G,
Aradu.PUZ74, Aradu.PX44Y, Aradu.PY3JL, Aradu.Q0E4A, Aradu.Q0KET, Aradu.Q238T, Aradu.Q2BGD, Aradu.Q3EPY, Aradu.Q47B4, Aradu.Q8BX0, Aradu.QF2QL, Aradu.QU5N8, Aradu.QVX65, Aradu.QW43Y, Aradu.R1FBZ, Aradu.R7CC6, Aradu.R7X7U, Aradu.R8UZU, Aradu.RA7PE, Aradu.RAZ0G, Aradu.RB83Y, Aradu.RD2G2, Aradu.RS0GS, Aradu.RW1F8, Aradu.RWU95,
Aradu.S16NS, Aradu.S3RLK, Aradu.S42WS, Aradu.S66KS, Aradu.S7Q4R, Aradu.S8ZM5, Aradu.SC9VF, Aradu.SCP3X, Aradu.SH92J, Aradu.SX6G4, Aradu.T1YYL, Aradu.T7IHW, Aradu.T8C1S, Aradu.TA6QE, Aradu.TBC3N, Aradu.TS7UQ, Aradu.TT5YU, Aradu.TV1C3, Aradu.TYN4X, Aradu.U2YMJ, Aradu.U3JJM, Aradu.U6IZ8, Aradu.U6NRZ, Aradu.U6WKW, Aradu.U74A8,
Aradu.U7FRB, Aradu.U974Q, Aradu.UD5FH, Aradu.UIK33, Aradu.UM1Y9, Aradu.V2WMY, Aradu.V44AX, Aradu.V66GY, Aradu.V8K6B, Aradu.V8U9Z, Aradu.VH5JB, Aradu.VKC2C, Aradu.VKM3T, Aradu.VMJ3H, Aradu.VNI34, Aradu.VP2SQ, Aradu.VS60N, Aradu.VX1BY, Aradu.VZ9Z9, Aradu.W0UF5, Aradu.W32JH, Aradu.W51GD, Aradu.W5WIK, Aradu.WE9GU, Aradu.WFC0U,
Aradu.WKJ25, Aradu.WRB0S, Aradu.WX5KP, Aradu.X29RU, Aradu.X3U5Y, Aradu.X57SP, Aradu.X98V4, Aradu.X9JT0, Aradu.XC950, Aradu.XC9IS, Aradu.XDM9G, Aradu.XH0YF, Aradu.Y2LN9, Aradu.Y3FGT, Aradu.Y8LHL, Aradu.Y8Q46, Aradu.YH2KM, Aradu.YJ3KV, Aradu.YL9QE, Aradu.Z156R, Aradu.Z2H09, Aradu.Z4TL3, Aradu.Z62R4, Aradu.Z6652, Aradu.Z9MU0,
Aradu.ZF9CA, Aradu.ZI0DW, Aradu.ZIW9T, Aradu.ZJ7GM, Aradu.ZLR01, Aradu.ZQ7UX, Aradu.ZTW7Y
